# Vitamin B6 metabolism - Ferruginibacter lapsinanis
KEGG pathway flp00750
Organism: Ferruginibacter lapsinanis (Prokaryotes > Bacteria > Bacteroidota > Ferruginibacter)
Derived from the reference map by orthology, which does not show that the pathway is active here.
Only part of this genome's gene assignments is listed here.
Class: Metabolism > Metabolism of cofactors and vitamins

[Reactions]
* 2-Oxo-3-hydroxy-4-phosphobutanoate <=> O-Phospho-4-hydroxy-L-threonine. O-Phospho-4-hydroxy-L-threonine + 2-Oxoglutarate <=> 2-Oxo-3-hydroxy-4-phosphobutanoate + L-Glutamate (R05085, EC 2.6.1.52). Catalysed by phosphoserine aminotransferase: serC (LK994_06140).
* 3-Amino-2-oxopropyl phosphate => Pyridoxine phosphate. 3-Amino-2-oxopropyl phosphate + 1-Deoxy-D-xylulose 5-phosphate <=> Pyridoxine phosphate + Orthophosphate + 2 H2O (R05838, EC 2.6.99.2). Catalysed by pyridoxine 5-phosphate synthase: LK994_11965.
* Pyridoxine phosphate => Pyridoxal phosphate. Pyridoxine phosphate + Oxygen <=> Hydrogen peroxide + Pyridoxal phosphate (R00278, EC 1.4.3.5). Catalysed by pyridoxamine 5'-phosphate oxidase: pdxH (LK994_03790).
* O-Phospho-4-hydroxy-L-threonine => 4-Hydroxy-L-threonine. O-Phospho-4-hydroxy-L-threonine + H2O <=> 4-Hydroxy-L-threonine + Orthophosphate (R05086, EC 4.2.3.1). Catalysed by threonine synthase: thrC (LK994_13305).
* Pyridoxine <=> Pyridoxal. Pyridoxine + Oxygen <=> Pyridoxal + Hydrogen peroxide (R01711, EC 1.4.3.5). Catalysed by pyridoxamine 5'-phosphate oxidase: pdxH.
* Pyridoxamine phosphate => Pyridoxal phosphate. Pyridoxamine phosphate + H2O + Oxygen <=> Pyridoxal phosphate + Ammonia + Hydrogen peroxide (R00277, EC 1.4.3.5). Catalysed by pyridoxamine 5'-phosphate oxidase: pdxH.
* Pyridoxamine <=> Pyridoxal. Pyridoxamine + H2O + Oxygen <=> Pyridoxal + Ammonia + Hydrogen peroxide (R01710, EC 1.4.3.5). Catalysed by pyridoxamine 5'-phosphate oxidase: pdxH.
